# Lipoic acid metabolism - Skermanella rosea
KEGG pathway sroe00785
Organism: Skermanella rosea (Prokaryotes > Bacteria > Alphaproteobacteria > Skermanella)
Projected from a reference pathway through KEGG orthologs, so not all of it need apply to this organism.
Class: Metabolism > Metabolism of cofactors and vitamins

[Pyruvate oxidation, pyruvate => acetyl-CoA (module M00307, complete in this genome)]
1) Pyruvate + Thiamin diphosphate => 2-(alpha-Hydroxyethyl)thiamine diphosphate. Pyruvate + Thiamin diphosphate <=> 2-(alpha-Hydroxyethyl)thiamine diphosphate + CO2 (R00014, EC 1.2.4.1). Catalysed by pyruvate dehydrogenase E1 component subunit alpha: pdhA (JL101_012290); pyruvate dehydrogenase E1 component subunit beta: JL101_012295; pyruvate dehydrogenase E1 component: JL101_025080.
2) 2-(alpha-Hydroxyethyl)thiamine diphosphate + Enzyme N6-(lipoyl)lysine <=> [Dihydrolipoyllysine-residue acetyltransferase] S-acetyldihydrolipoyllysine + Thiamin diphosphate (R03270, EC 1.2.4.1). Catalysed by pyruvate dehydrogenase E1 component subunit alpha: pdhA; pyruvate dehydrogenase E1 component subunit beta: JL101_012295; pyruvate dehydrogenase E1 component: JL101_025080.
3) [Dihydrolipoyllysine-residue acetyltransferase] S-acetyldihydrolipoyllysine => Acetyl-CoA + Enzyme N6-(dihydrolipoyl)lysine. Acetyl-CoA + Enzyme N6-(dihydrolipoyl)lysine <=> CoA + [Dihydrolipoyllysine-residue acetyltransferase] S-acetyldihydrolipoyllysine (R02569, EC 2.3.1.12). Catalysed by pyruvate dehydrogenase E2 component (dihydrolipoyllysine-residue acetyltransferase): JL101_012300, JL101_013680.
- Alternative to steps 1-3: Pyruvate => Acetyl-CoA. Pyruvate + CoA + NAD+ <=> Acetyl-CoA + CO2 + NADH + H+ (R00209, EC 1.2.1.104). Catalysed by pyruvate dehydrogenase E1 component subunit alpha: pdhA; pyruvate dehydrogenase E1 component subunit beta: JL101_012295; pyruvate dehydrogenase E1 component: JL101_025080; dihydrolipoyl dehydrogenase: lpdA (JL101_001530), lpdA (JL101_012305); pyruvate dehydrogenase E2 component (dihydrolipoyllysine-residue acetyltransferase): JL101_012300, JL101_013680. Alternatively: 2 Reduced ferredoxin + Acetyl-CoA + CO2 + 2 H+ <=> 2 Oxidized ferredoxin + Pyruvate + CoA (R01196, EC 1.2.7.1). Catalysed by pyruvate-ferredoxin/flavodoxin oxidoreductase: nifJ (JL101_026535). Alternatively: Pyruvate + CoA + Oxidized flavodoxin <=> Acetyl-CoA + CO2 + Reduced flavodoxin (R10866, EC 1.2.8.1). Catalysed by pyruvate-ferredoxin/flavodoxin oxidoreductase: nifJ.
4) Enzyme N6-(dihydrolipoyl)lysine <=> Enzyme N6-(lipoyl)lysine. Enzyme N6-(dihydrolipoyl)lysine + NAD+ <=> Enzyme N6-(lipoyl)lysine + NADH + H+ (R07618, EC 1.8.1.4). Catalysed by dihydrolipoyl dehydrogenase: lpdA.

[Lipoic acid biosynthesis, plants and bacteria, octanoyl-ACP => dihydrolipoyl-E2/H (module M00881, complete in this genome)]
1) Octanoyl-[acp] => [Lipoyl-carrier protein E2]-N6-octanoyl-L-lysine. Octanoyl-[acp] + Lipoyl-carrier protein E2 <=> [Lipoyl-carrier protein E2]-N6-octanoyl-L-lysine + Acyl-carrier protein (R12427, EC 2.3.1.181). Catalysed by lipoyl(octanoyl) transferase: lipB (JL101_005810).
2) [Lipoyl-carrier protein E2]-N6-octanoyl-L-lysine => Enzyme N6-(dihydrolipoyl)lysine. [Lipoyl-carrier protein E2]-N6-octanoyl-L-lysine + [Fe-S] cluster scaffold protein carrying a [4Fe-4S]2+ cluster + 2 S-Adenosyl-L-methionine + 2 Reduced [2Fe-2S] ferredoxin + 8 H+ <=> Enzyme N6-(dihydrolipoyl)lysine + [Fe-S] cluster scaffold protein + 2 Hydrogen sulfide + 4 Fe2+ + 2 L-Methionine + 2 5'-Deoxyadenosine + 2 Oxidized [2Fe-2S] ferredoxin (R12423, EC 2.8.1.8). Catalysed by lipoyl synthase: lipA (JL101_012310).
3) From the substrate of step 1: Octanoyl-[acp] => [Glycine cleavage system H]-N6-octanoyl-L-lysine. Octanoyl-[acp] + Glycine cleavage system H <=> [Glycine cleavage system H]-N6-octanoyl-L-lysine + Acyl-carrier protein (R12428, EC 2.3.1.181). Catalysed by lipoyl(octanoyl) transferase: lipB.
4) [Glycine cleavage system H]-N6-octanoyl-L-lysine => Dihydrolipoylprotein. [Glycine cleavage system H]-N6-octanoyl-L-lysine + [Fe-S] cluster scaffold protein carrying a [4Fe-4S]2+ cluster + 2 S-Adenosyl-L-methionine + 2 Reduced [2Fe-2S] ferredoxin + 8 H+ <=> Dihydrolipoylprotein + [Fe-S] cluster scaffold protein + 2 Hydrogen sulfide + 4 Fe2+ + 2 L-Methionine + 2 5'-Deoxyadenosine + 2 Oxidized [2Fe-2S] ferredoxin (R12424, EC 2.8.1.8). Catalysed by lipoyl synthase: lipA.

[Glycine cleavage system (module M00621, complete in this genome)]
1) Glycine + Lipoylprotein <=> [Protein]-S8-aminomethyldihydrolipoyllysine + CO2 (R03425, EC 1.4.4.2). Catalysed by glycine cleavage system P protein (glycine dehydrogenase) subunit 1: gcvPA (JL101_001820); glycine cleavage system P protein (glycine dehydrogenase) subunit 2: gcvPB (JL101_001825).
2) [Protein]-S8-aminomethyldihydrolipoyllysine + Tetrahydrofolate <=> Dihydrolipoylprotein + 5,10-Methylenetetrahydrofolate + Ammonia (R04125, EC 2.1.2.10). Catalysed by glycine cleavage system T protein (aminomethyltransferase): gcvT (JL101_001810).
3) Dihydrolipoylprotein <=> Lipoylprotein. Dihydrolipoylprotein + NAD+ <=> Lipoylprotein + NADH + H+ (R03815, EC 1.8.1.4). Catalysed by dihydrolipoyl dehydrogenase: lpdA.
4) From the substrate of step 2: Glycine + Tetrahydrofolate => Ammonia + 5,10-Methylenetetrahydrofolate. Glycine + Tetrahydrofolate + NAD+ <=> 5,10-Methylenetetrahydrofolate + Ammonia + CO2 + NADH + H+ (R01221, EC 1.4.1.27). Catalysed by glycine cleavage system P protein (glycine dehydrogenase) subunit 1: gcvPA; glycine cleavage system P protein (glycine dehydrogenase) subunit 2: gcvPB; dihydrolipoyl dehydrogenase: lpdA; glycine cleavage system T protein (aminomethyltransferase): gcvT; glycine cleavage system H protein: gcvH (JL101_001815).

[Further reactions]
- 2-Oxoglutarate + Thiamin diphosphate => 3-Carboxy-1-hydroxypropyl-ThPP. 2-Oxoglutarate + Thiamin diphosphate <=> 3-Carboxy-1-hydroxypropyl-ThPP + CO2 (R00621, EC 1.2.4.2). Catalysed by 2-oxoglutarate dehydrogenase E1 component: JL101_001500.
- 3-Carboxy-1-hydroxypropyl-ThPP + Enzyme N6-(lipoyl)lysine <=> [Dihydrolipoyllysine-residue succinyltransferase] S-succinyldihydrolipoyllysine + Thiamin diphosphate (R03316, EC 1.2.4.2). Catalysed by 2-oxoglutarate dehydrogenase E1 component: JL101_001500.
- [Dihydrolipoyllysine-residue succinyltransferase] S-glutaryldihydrolipoyllysine => Enzyme N6-(dihydrolipoyl)lysine + Glutaryl-CoA. Glutaryl-CoA + Enzyme N6-(dihydrolipoyl)lysine <=> CoA + [Dihydrolipoyllysine-residue succinyltransferase] S-glutaryldihydrolipoyllysine (R02571, EC 2.3.1.61). Catalysed by 2-oxoglutarate dehydrogenase E2 component (dihydrolipoamide succinyltransferase): odhB (JL101_001505).
- [Dihydrolipoyllysine-residue succinyltransferase] S-succinyldihydrolipoyllysine => Succinyl-CoA + Enzyme N6-(dihydrolipoyl)lysine. Succinyl-CoA + Enzyme N6-(dihydrolipoyl)lysine <=> CoA + [Dihydrolipoyllysine-residue succinyltransferase] S-succinyldihydrolipoyllysine (R02570, EC 2.3.1.61). Catalysed by 2-oxoglutarate dehydrogenase E2 component (dihydrolipoamide succinyltransferase): odhB.

[Modules complete in this genome]
- Glycine cleavage system (M00621)
- Pyruvate oxidation, pyruvate => acetyl-CoA (M00307)
- Lipoic acid biosynthesis, plants and bacteria, octanoyl-ACP => dihydrolipoyl-E2/H (M00881)
